Organism: Solanum tuberosum
Source: MapMan bin assignment (Mercator4 v7, UniTato)

Genes assigned to this bin (1):
- Soltu.DM.04G003440

MapMan bin: Cell division > cell cycle organisation > cell cycle control > CYCLIN regulatory protein activities > regulatory protein *(SDS)
Identifier: 12.2.1.1.11
Parent bin: Cell division > cell cycle organisation > cell cycle control > CYCLIN regulatory protein activities
